Xylan degradation in Streptomyces rubellomurinus

Class: Glycan degradation. Proteins placed by automatic annotation (unreviewed entries).

Other members. Genes: VM95_35650 (A0A0F2T6P2)
